Pentose phosphate pathway in Tetraodon nigroviridis

Class: Carbohydrate degradation. Proteins placed by automatic annotation (unreviewed entries).

Sub-pathway: D-ribose 5-phosphate from D-ribulose 5-phosphate (non-oxidative stage)
Step 1 of 1: ribose-5-phosphate isomerase (EC 5.3.1.6). Genes: ENSTNIG00000010557.1 (H3CYY4)
  aldehydo-D-ribose 5-phosphate = D-ribulose 5-phosphate [RHEA:14657]

Sub-pathway: D-glyceraldehyde 3-phosphate and beta-D-fructose 6-phosphate from D-ribose 5-phosphate and D-xylulose 5-phosphate (non-oxidative stage)
Step 2 of 3: transaldolase (EC 2.2.1.2). Genes: ENSTNIG00000009567.1 (H3CW06)
  D-sedoheptulose 7-phosphate + D-glyceraldehyde 3-phosphate = D-erythrose 4-phosphate + beta-D-fructose 6-phosphate [RHEA:17053]

Sub-pathway: D-ribulose 5-phosphate from D-glucose 6-phosphate (oxidative stage)
Step 1 of 3: glucose-6-phosphate dehydrogenase (NADP(+)) (EC 1.1.1.49); glucose-6-phosphate dehydrogenase [NAD(P)(+)] (EC 1.1.1.363). Genes: ENSTNIG00000012593.1 (H3D4X5), ENSTNIG00000015095.1 (H3DCA6)
  D-glucose 6-phosphate + NADP(+) = 6-phospho-D-glucono-1,5-lactone + NADPH + H(+) [RHEA:15841]
Step 2 of 3: 6-phosphogluconolactonase (EC 3.1.1.31). Genes: ENSTNIG00000001388.1 (H3BXP9), ENSTNIG00000018550.1 (H3DMH6)
  6-phospho-D-glucono-1,5-lactone + H2O = 6-phospho-D-gluconate + H(+) [RHEA:12556]
Step 3 of 3: phosphogluconate dehydrogenase (NADP(+)-dependent, decarboxylating) (EC 1.1.1.44). Genes: ENSTNIG00000015172.1 (Q4RVN6)
  6-phospho-D-gluconate + NADP(+) = D-ribulose 5-phosphate + CO2 + NADPH [RHEA:10116]

Not placed at a step:
Other members. Genes: ENSTNIG00000014756.1 (H3DBA1)
